IMPORTMODELS (hanpo-GEM): Peroxisome
Organism: Rhodotorula toruloides
92 reactions and 20 genes.

- 3-oxooctadecanoyl-CoA + coenzyme A -> acetyl-CoA + palmitoyl-CoA in the peroxisome. acetyl-CoA C-acyltransferase (palmitoyl-CoA) (EC 2.3.1.16), encoded by RHTO_00300 or RHTO_02848 or RHTO_07118. Included by getModelFromHomology
- (R)-carnitine + acetyl-CoA -> coenzyme A + O-acetylcarnitine in the peroxisome. carnitine O-acetyltransferase (EC 2.3.1.7), encoded by RHTO_01064. Included by getModelFromHomology
- oxygen + palmitoyl-CoA -> hexadec-2-enoyl-CoA + hydrogen peroxide in the peroxisome. acyl-CoA oxidase (hexadecanoyl-CoA) (EC 1.3.3.6), encoded by RHTO_03890. Included by getModelFromHomology
- 3-oxohexacosanoyl-CoA + coenzyme A -> acetyl-CoA + tetracosanoyl-CoA in the peroxisome. acetyl-CoA C-acyltransferase (tetracosanoyl-CoA) (EC 2.3.1.16), encoded by RHTO_00300 or RHTO_02848 or RHTO_07118. Included by getModelFromHomology
- oxygen + tetracosanoyl-CoA -> hydrogen peroxide + trans-tetracos-2-enoyl-CoA in the peroxisome. acyl-CoA oxidase (tetracosanoyl-CoA) (EC 1.3.3.6), encoded by RHTO_03890. Included by getModelFromHomology
- 3-oxopalmitoyl-CoA + coenzyme A -> acetyl-CoA + myristoyl-CoA in the peroxisome. acetyl-CoA C-acyltransferase (myristoyl-CoA) (EC 2.3.1.16), encoded by RHTO_00300 or RHTO_02848 or RHTO_07118. Included by getModelFromHomology
- myristoyl-CoA + oxygen -> hydrogen peroxide + trans-tetradec-2-enoyl-CoA in the peroxisome. acyl-CoA oxidase (tetradecanoyl-CoA) (EC 1.3.3.6), encoded by RHTO_03890. Included by getModelFromHomology
- 3-oxotetradecanoyl-CoA + coenzyme A -> acetyl-CoA + lauroyl-CoA in the peroxisome. acetyl-CoA C-acyltransferase (lauroyl-CoA) (EC 2.3.1.16), encoded by RHTO_00300 or RHTO_02848 or RHTO_07118. Included by getModelFromHomology
- lauroyl-CoA + oxygen -> hydrogen peroxide + trans-dodec-2-enoyl-CoA in the peroxisome. acyl-CoA oxidase (dodecanoyl-CoA) (EC 1.3.3.6), encoded by RHTO_03890. Included by getModelFromHomology
- 3-oxodecanoyl-CoA + coenzyme A -> acetyl-CoA + octanoyl-CoA in the peroxisome. acetyl-CoA C-acyltransferase (octanoyl-CoA) (EC 2.3.1.16), encoded by RHTO_00300 or RHTO_02848 or RHTO_07118. Included by getModelFromHomology
- octanoyl-CoA + oxygen -> hydrogen peroxide + trans-oct-2-enoyl-CoA in the peroxisome. acyl-CoA oxidase (octanoyl-CoA) (EC 1.3.3.6), encoded by RHTO_03890. Included by getModelFromHomology
- 3-oxolauroyl-CoA + coenzyme A -> acetyl-CoA + decanoyl-CoA in the peroxisome. acetyl-CoA C-acyltransferase (decanoyl-CoA) (EC 2.3.1.16), encoded by RHTO_00300 or RHTO_02848 or RHTO_07118. Included by getModelFromHomology
- decanoyl-CoA + oxygen -> hydrogen peroxide + trans-dec-2-enoyl-CoA in the peroxisome. acyl-CoA oxidase (decanoyl-CoA) (EC 1.3.3.6), encoded by RHTO_03890. Included by getModelFromHomology
- glyoxylate + L-alanine -> L-glycine + pyruvate in the cytoplasm. alanine glyoxylate aminotransferase (EC 2.6.1.44), encoded by RHTO_05191. Included by getModelFromHomology
- (R)-carnitine + acetyl-CoA -> coenzyme A + O-acetylcarnitine in the cytoplasm. carnitine O-acetyltransferase (EC 2.3.1.7), encoded by RHTO_01903. Included by getModelFromHomology
- coenzyme A + O-acetylcarnitine -> (R)-carnitine + acetyl-CoA in the mitochondrion. carnitine O-acetyltransferase (EC 2.3.1.7), encoded by RHTO_01064. Included by getModelFromHomology
- 2 hydrogen peroxide -> 2 H2O + oxygen in the cytoplasm. catalase (EC 1.11.1.6), encoded by RHTO_01370. Included by getModelFromHomology
- 2 hydrogen peroxide -> 2 H2O + oxygen in the peroxisome. catalase (EC 1.11.1.6), encoded by RHTO_01370 or RHTO_02929. Included by getModelFromHomology
- ATP + coenzyme A + decanoate -> AMP + decanoyl-CoA + diphosphate in the peroxisome. fatty-acid--CoA ligase (decanoate) (EC 6.2.1.3), encoded by RHTO_04941 or RHTO_04957. Included by getModelFromHomology
- ATP + coenzyme A + laurate -> AMP + diphosphate + lauroyl-CoA in the peroxisome. fatty-acid--CoA ligase (dodecanoate) (EC 6.2.1.3), encoded by RHTO_04941 or RHTO_04957. Included by getModelFromHomology
- ATP + coenzyme A + palmitate -> AMP + diphosphate + palmitoyl-CoA in the peroxisome. fatty-acid--CoA ligase (hexadecanoate) (EC 6.2.1.3), encoded by RHTO_04941 or RHTO_04957. Included by getModelFromHomology
- ATP + coenzyme A + octanoate -> AMP + diphosphate + octanoyl-CoA in the peroxisome. fatty-acid--CoA ligase (octanoate) (EC 6.2.1.3), encoded by RHTO_04941 or RHTO_04957. Included by getModelFromHomology
- ATP + coenzyme A + myristate -> AMP + diphosphate + myristoyl-CoA in the peroxisome. fatty-acid--CoA ligase (tetradecanoate) (EC 6.2.1.3), encoded by RHTO_04941 or RHTO_04957. Included by getModelFromHomology
- isocitrate + NADP(+) -> 2-oxoglutarate + carbon dioxide + NADPH in the cytoplasm. isocitrate dehydrogenase (NADP) (EC 1.1.1.42), encoded by RHTO_04315. Included by getModelFromHomology
- (R)-mevalonate + ATP -> (R)-5-phosphomevalonic acid + ADP + H+ in the cytoplasm. mevalonate kinase (atp) (EC 2.7.1.36), encoded by RHTO_02122. Identified by MENECO to produce biomass components
- (R)-mevalonate + CTP -> (R)-5-phosphomevalonic acid + CDP + H+ in the cytoplasm. mevalonate kinase (ctp) (EC 2.7.1.36), encoded by RHTO_02122. Identified by MENECO to produce biomass components
- (R)-mevalonate + GTP -> (R)-5-phosphomevalonic acid + GDP + H+ in the cytoplasm. mevalonate kinase (gtp) (EC 2.7.1.36), encoded by RHTO_02122. Identified by MENECO to produce biomass components
- (R)-mevalonate + UTP -> (R)-5-phosphomevalonic acid + H+ + UDP in the cytoplasm. mevalonate kinase (UTP) (EC 2.7.1.36), encoded by RHTO_02122. Identified by MENECO to produce biomass components
- H2O + NAD -> AMP + 2 H+ + NMN in the peroxisome. NAD diphosphatase (EC 3.6.1.22), encoded by RHTO_04835. Included by getModelFromHomology
- isocitrate + NADP(+) -> 2-oxoglutarate + carbon dioxide + NADPH in the mitochondrion. isocitrate dehydrogenase (EC 1.1.1.42), encoded by RHTO_04315. Included by getModelFromHomology
- coenzyme A + ATP + laurate -> lauroyl-CoA + AMP + diphosphate in the endoplasmic reticulum membrane. fatty-acid--CoA ligase (dodecanoate), ER membrane (EC 6.2.1.3), encoded by RHTO_00058 or RHTO_04350. Included by getModelFromHomology
- coenzyme A + ATP + myristate -> myristoyl-CoA + AMP + diphosphate in the endoplasmic reticulum membrane. fatty-acid--CoA ligase (tetradecanoate), ER membrane (EC 6.2.1.3), encoded by RHTO_00058 or RHTO_04350. Included by getModelFromHomology
- coenzyme A + ATP + palmitate -> palmitoyl-CoA + AMP + diphosphate in the endoplasmic reticulum membrane. fatty-acid--CoA ligase (hexadecanoate), ER membrane (EC 6.2.1.3), encoded by RHTO_00058 or RHTO_04350. Included by getModelFromHomology
- coenzyme A + ATP + palmitoleate -> palmitoleoyl-CoA(4-) + AMP + diphosphate in the endoplasmic reticulum membrane. fatty-acid--CoA ligase (hexadecenoate), ER membrane (EC 6.2.1.3), encoded by RHTO_00058 or RHTO_04350. Included by getModelFromHomology
- coenzyme A + ATP + stearate -> stearoyl-CoA + AMP + diphosphate in the endoplasmic reticulum membrane. fatty-acid--CoA ligase (octadecanoate), ER membrane (EC 6.2.1.3), encoded by RHTO_00058 or RHTO_04350. Included by getModelFromHomology
- coenzyme A + ATP + oleate -> oleoyl-CoA + AMP + diphosphate in the endoplasmic reticulum membrane. fatty-acid--CoA ligase (octadecenoate), ER membrane (EC 6.2.1.3), encoded by RHTO_00058 or RHTO_04350. Included by getModelFromHomology
- coenzyme A + ATP + laurate -> diphosphate + AMP + lauroyl-CoA in the lipid particle. fatty-acid--CoA ligase (dodecanoate), lipid particle (EC 6.2.1.3), encoded by RHTO_00058 or RHTO_04350. Included by getModelFromHomology
- coenzyme A + ATP + myristate -> diphosphate + AMP + myristoyl-CoA in the lipid particle. fatty-acid--CoA ligase (tetradecanoate), lipid particle (EC 6.2.1.3), encoded by RHTO_00058 or RHTO_04350. Included by getModelFromHomology
- coenzyme A + ATP + palmitate -> diphosphate + AMP + palmitoyl-CoA in the lipid particle. fatty-acid--CoA ligase (hexadecanoate), lipid particle (EC 6.2.1.3), encoded by RHTO_00058 or RHTO_04350. Included by getModelFromHomology
- coenzyme A + ATP + palmitoleate -> diphosphate + AMP + palmitoleoyl-CoA(4-) in the lipid particle. fatty-acid--CoA ligase (hexadecenoate), lipid particle (EC 6.2.1.3), encoded by RHTO_00058 or RHTO_04350. Included by getModelFromHomology
- coenzyme A + ATP + stearate -> diphosphate + AMP + stearoyl-CoA in the lipid particle. fatty-acid--CoA ligase (octadecanoate), lipid particle (EC 6.2.1.3), encoded by RHTO_00058 or RHTO_04350. Included by getModelFromHomology
- coenzyme A + ATP + oleate -> diphosphate + AMP + oleoyl-CoA in the lipid particle. fatty-acid--CoA ligase (octadecenoate), lipid particle (EC 6.2.1.3), encoded by RHTO_00058 or RHTO_04350. Included by getModelFromHomology
- ATP + coenzyme A + palmitoleate -> AMP + diphosphate + palmitoleoyl-CoA(4-) in the peroxisome. fatty-acid--CoA ligase (hexadecenoate), peroxisome (EC 6.2.1.3), encoded by RHTO_04941 or RHTO_04957. Included by getModelFromHomology
- oxygen + palmitoleoyl-CoA(4-) -> hydrogen peroxide + trans-2,cis-9-hexadecadienoyl-CoA in the peroxisome. acyl-CoA oxidase (palmitoleoyl-CoA) (EC 1.3.3.6), encoded by RHTO_03890. Included by getModelFromHomology
- ATP + coenzyme A + stearate -> AMP + diphosphate + stearoyl-CoA in the peroxisome. fatty-acid--CoA ligase (octadecanoate), peroxisome (EC 6.2.1.3), encoded by RHTO_04941 or RHTO_04957. Included by getModelFromHomology
- oxygen + stearoyl-CoA -> hydrogen peroxide + trans-octadec-2-enoyl-CoA in the peroxisome. acyl-CoA oxidase (octadecanoyl-CoA) (EC 1.3.3.6), encoded by RHTO_03890. Included by getModelFromHomology
- ATP + coenzyme A + oleate -> AMP + diphosphate + oleoyl-CoA in the peroxisome. fatty-acid--CoA ligase (octadecenoate), peroxisome (EC 6.2.1.3), encoded by RHTO_04941 or RHTO_04957. Included by getModelFromHomology
- oleoyl-CoA + oxygen -> hydrogen peroxide + trans-2,cis-9-octadecadienoyl-CoA in the peroxisome. acyl-CoA oxidase (oleoyl-CoA) (EC 1.3.3.6), encoded by RHTO_03890. Included by getModelFromHomology
- ATP + coenzyme A + arachidate -> AMP + diphosphate + icosanoyl-CoA in the cell envelope. fatty-acid--CoA ligase (arachidate), cell envelope (EC 6.2.1.3), encoded by RHTO_00058 or RHTO_04350. Included by getModelFromHomology
- ATP + coenzyme A + behenate -> AMP + diphosphate + docosanoyl-CoA in the cell envelope. fatty-acid--CoA ligase (behenate), cell envelope (EC 6.2.1.3), encoded by RHTO_00058 or RHTO_04350. Included by getModelFromHomology
- ATP + coenzyme A + lignoceric acid -> AMP + diphosphate + tetracosanoyl-CoA in the cell envelope. fatty-acid--CoA ligase (lignoceric acid), cell envelope (EC 6.2.1.3), encoded by RHTO_00058 or RHTO_04350. Included by getModelFromHomology
- ATP + coenzyme A + cerotic acid -> AMP + diphosphate + hexacosanoyl-CoA in the cell envelope. fatty-acid--CoA ligase (cerotic acid), cell envelope (EC 6.2.1.3), encoded by RHTO_00058 or RHTO_04350. Included by getModelFromHomology
- ATP [cytoplasm] + H2O [cytoplasm] + lauroyl-CoA [cytoplasm] -> ADP [cytoplasm] + H+ [cytoplasm] + lauroyl-CoA [peroxisome] + phosphate [cytoplasm]. fatty acyl-CoA transport via ABC system (C12:0), encoded by RHTO_06195 and RHTO_04105. Identified from homology to Yarrowia lipolytica
- ATP [cytoplasm] + H2O [cytoplasm] + myristoyl-CoA [cytoplasm] -> ADP [cytoplasm] + H+ [cytoplasm] + myristoyl-CoA [peroxisome] + phosphate [cytoplasm]. fatty acyl-CoA transport via ABC system (C14:0), encoded by RHTO_06195 and RHTO_04105. Identified from homology to Yarrowia lipolytica
- ATP [cytoplasm] + H2O [cytoplasm] + palmitoyl-CoA [cytoplasm] -> ADP [cytoplasm] + H+ [cytoplasm] + palmitoyl-CoA [peroxisome] + phosphate [cytoplasm]. fatty acyl-CoA transport via ABC system (C16:0), encoded by RHTO_06195 and RHTO_04105. Identified from homology to Yarrowia lipolytica
- ATP [cytoplasm] + H2O [cytoplasm] + palmitoleoyl-CoA(4-) [cytoplasm] -> ADP [cytoplasm] + H+ [cytoplasm] + phosphate [cytoplasm] + palmitoleoyl-CoA(4-) [peroxisome]. fatty acyl-CoA transport via ABC system (C16:1), encoded by RHTO_06195 and RHTO_04105. Identified from homology to Yarrowia lipolytica
- ATP [cytoplasm] + H2O [cytoplasm] + stearoyl-CoA [cytoplasm] -> ADP [cytoplasm] + H+ [cytoplasm] + phosphate [cytoplasm] + stearoyl-CoA [peroxisome]. fatty acyl-CoA transport via ABC system (C18:0), encoded by RHTO_06195 and RHTO_04105. Identified from homology to Yarrowia lipolytica
- ATP [cytoplasm] + H2O [cytoplasm] + oleoyl-CoA [cytoplasm] -> ADP [cytoplasm] + H+ [cytoplasm] + oleoyl-CoA [peroxisome] + phosphate [cytoplasm]. fatty acyl-CoA transport via ABC system (C18:1), encoded by RHTO_06195 and RHTO_04105. Identified from homology to Yarrowia lipolytica
- ATP [cytoplasm] + H2O [cytoplasm] + icosanoyl-CoA [cytoplasm] -> ADP [cytoplasm] + H+ [cytoplasm] + phosphate [cytoplasm] + icosanoyl-CoA [peroxisome]. fatty acyl-CoA transport via ABC system (C20:0), encoded by RHTO_06195 and RHTO_04105. Identified from homology to Yarrowia lipolytica
- oxygen + icosanoyl-CoA -> hydrogen peroxide + trans-icos-2-enoyl-CoA in the peroxisome. acyl-CoA oxidase (icosanoyl-CoA) (EC 1.3.3.6), encoded by RHTO_03890. Included by getModelFromHomology
- ATP [cytoplasm] + H2O [cytoplasm] + docosanoyl-CoA [cytoplasm] -> ADP [cytoplasm] + H+ [cytoplasm] + phosphate [cytoplasm] + docosanoyl-CoA [peroxisome]. fatty acyl-CoA transport via ABC system (C22:0), encoded by RHTO_06195 and RHTO_04105. Identified from homology to Yarrowia lipolytica
- oxygen + docosanoyl-CoA -> hydrogen peroxide + trans-docos-2-enoyl-CoA in the peroxisome. acyl-CoA oxidase (docosanoyl-CoA) (EC 1.3.3.6), encoded by RHTO_03890. Included by getModelFromHomology
- ATP [cytoplasm] + H2O [cytoplasm] + tetracosanoyl-CoA [cytoplasm] -> ADP [cytoplasm] + H+ [cytoplasm] + phosphate [cytoplasm] + tetracosanoyl-CoA [peroxisome]. fatty acyl-CoA transport via ABC system (C24:0), encoded by RHTO_06195 and RHTO_04105. Identified from homology to Yarrowia lipolytica
- ATP [cytoplasm] + H2O [cytoplasm] + hexacosanoyl-CoA [cytoplasm] -> ADP [cytoplasm] + H+ [cytoplasm] + hexacosanoyl-CoA [peroxisome] + phosphate [cytoplasm]. fatty acyl-CoA transport via ABC system (C26:0), encoded by RHTO_06195 and RHTO_04105. Identified from homology to Yarrowia lipolytica
- hexacosanoyl-CoA + oxygen -> hydrogen peroxide + trans-hexacos-2-enoyl-CoA in the peroxisome. acyl-CoA oxidase (hexacosanoyl-CoA) (EC 1.3.3.6), encoded by RHTO_03890. Included by getModelFromHomology
- coenzyme A + acetoacetyl-CoA -> 2 acetyl-CoA in the peroxisome. acetyl-CoA C-acyltransferase (acetyl-CoA) (EC 2.3.1.16), encoded by RHTO_00300 or RHTO_02848 or RHTO_07118. Included by getModelFromHomology
- coenzyme A + 3-oxohexanoyl-CoA -> acetyl-CoA + butanoyl-CoA in the peroxisome. acetyl-CoA C-acyltransferase (butanoyl-CoA) (EC 2.3.1.16), encoded by RHTO_00300 or RHTO_02848 or RHTO_07118. Included by getModelFromHomology
- oxygen + butanoyl-CoA -> hydrogen peroxide + but-2-enoyl-CoA in the peroxisome. acyl-CoA oxidase (butanoyl-CoA) (EC 1.3.3.6), encoded by RHTO_03890. Included by getModelFromHomology
- coenzyme A + 3-oxooctanoyl-CoA -> acetyl-CoA + hexanoyl-CoA in the peroxisome. acetyl-CoA C-acyltransferase (hexanoyl-CoA) (EC 2.3.1.16), encoded by RHTO_00300 or RHTO_02848 or RHTO_07118. Included by getModelFromHomology
- oxygen + hexanoyl-CoA -> hydrogen peroxide + trans-hex-2-enoyl-CoA in the peroxisome. acyl-CoA oxidase (hexanoyl-CoA) (EC 1.3.3.6), encoded by RHTO_03890. Included by getModelFromHomology
- coenzyme A + 3-oxoicosanoyl-CoA -> acetyl-CoA + stearoyl-CoA in the peroxisome. acetyl-CoA C-acyltransferase (stearoyl-CoA) (EC 2.3.1.16), encoded by RHTO_00300 or RHTO_02848 or RHTO_07118. Included by getModelFromHomology
- coenzyme A + 3-oxodocosanoyl-CoA -> acetyl-CoA + icosanoyl-CoA in the peroxisome. acetyl-CoA C-acyltransferase (icosanoyl-CoA) (EC 2.3.1.16), encoded by RHTO_00300 or RHTO_02848 or RHTO_07118. Included by getModelFromHomology
- coenzyme A + 3-oxotetracosanoyl-CoA -> acetyl-CoA + docosanoyl-CoA in the peroxisome. acetyl-CoA C-acyltransferase (docosanoyl-CoA) (EC 2.3.1.16), encoded by RHTO_00300 or RHTO_02848 or RHTO_07118. Included by getModelFromHomology
- coenzyme A + 3-oxo-cis-hexadec-9-enoyl-CoA -> acetyl-CoA + cis-tetradec-7-enoyl-CoA in the peroxisome. acetyl-CoA C-acyltransferase (cis-tetradec-7-enoyl-CoA) (EC 2.3.1.16), encoded by RHTO_00300 or RHTO_02848 or RHTO_07118. Included by getModelFromHomology
- oxygen + cis-tetradec-7-enoyl-CoA -> hydrogen peroxide + trans-2,cis-7-tetradecadienoyl-CoA in the peroxisome. acyl-CoA oxidase (cis-tetradec-7-enoyl-CoA) (EC 1.3.3.6), encoded by RHTO_03890. Included by getModelFromHomology
- coenzyme A + 3-oxo-cis-tetradec-7-enoyl-CoA -> acetyl-CoA + cis-dodec-5-enoyl-CoA in the peroxisome. acetyl-CoA C-acyltransferase (cis-dodec-5-enoyl-CoA) (EC 2.3.1.16), encoded by RHTO_00300 or RHTO_02848 or RHTO_07118. Included by getModelFromHomology
- oxygen + cis-dodec-5-enoyl-CoA -> hydrogen peroxide + trans-2,cis-5-dodecadienoyl-CoA in the peroxisome. acyl-CoA oxidase (cis-dodec-5-enoyl-CoA) (EC 1.3.3.6), encoded by RHTO_03890. Included by getModelFromHomology
- trans-2,cis-5-dodecadienoyl-CoA -> trans-3,cis-5-dodecadienoyl-CoA in the peroxisome. delta3,delta2-enoyl-CoA isomerase (trans-2,cis-5-dodecadienoyl-CoA) (EC 5.3.3.8), encoded by RHTO_06842. Included by getModelFromHomology
- coenzyme A + 3-oxo-cis-dodec-5-enoyl-CoA -> acetyl-CoA + cis-dec-3-enoyl-CoA in the peroxisome. acetyl-CoA C-acyltransferase (cis-dec-3-enoyl-CoA) (EC 2.3.1.16), encoded by RHTO_00300 or RHTO_02848 or RHTO_07118. Included by getModelFromHomology
- cis-dec-3-enoyl-CoA -> trans-dec-2-enoyl-CoA in the peroxisome. delta3,delta2-enoyl-CoA isomerase (cis-dec-3-enoyl-CoA) (EC 5.3.3.8), encoded by RHTO_06842. Included by getModelFromHomology
- coenzyme A + 3-oxo-cis-octadec-9-enoyl-CoA -> acetyl-CoA + cis-hexadec-7-enoyl-CoA in the peroxisome. acetyl-CoA C-acyltransferase (cis-hexadec-7-enoyl-CoA) (EC 2.3.1.16), encoded by RHTO_00300 or RHTO_02848 or RHTO_07118. Included by getModelFromHomology
- oxygen + cis-hexadec-7-enoyl-CoA -> hydrogen peroxide + trans-2,cis-7-hexadecadienoyl-CoA in the peroxisome. acyl-CoA oxidase (cis-hexadec-7-enoyl-CoA) (EC 1.3.3.6), encoded by RHTO_03890. Included by getModelFromHomology
- coenzyme A + 3-oxo-cis-hexadec-7-enoyl-CoA -> acetyl-CoA + cis-tetradec-5-enoyl-CoA in the peroxisome. acetyl-CoA C-acyltransferase (cis-tetradec-5-enoyl-CoA) (EC 2.3.1.16), encoded by RHTO_00300 or RHTO_02848 or RHTO_07118. Included by getModelFromHomology
- oxygen + cis-tetradec-5-enoyl-CoA -> hydrogen peroxide + trans-2,cis-5-tetradecadienoyl-CoA in the peroxisome. acyl-CoA oxidase (cis-tetradec-5-enoyl-CoA) (EC 1.3.3.6), encoded by RHTO_03890. Included by getModelFromHomology
- trans-2,cis-5-tetradecadienoyl-CoA -> trans-3,cis-5-tetradecadienoyl-CoA in the peroxisome. delta3,delta2-enoyl-CoA isomerase (trans-2,cis-5-tetradecadienoyl-CoA) (EC 5.3.3.8), encoded by RHTO_06842. Included by getModelFromHomology
- coenzyme A + 3-oxo-cis-tetradec-5-enoyl-CoA -> acetyl-CoA + cis-dodec-3-enoyl-CoA in the peroxisome. acetyl-CoA C-acyltransferase (cis-dodec-3-enoyl-CoA) (EC 2.3.1.16), encoded by RHTO_00300 or RHTO_02848 or RHTO_07118. Included by getModelFromHomology
- cis-dodec-3-enoyl-CoA -> trans-dodec-2-enoyl-CoA in the peroxisome. delta3,delta2-enoyl-CoA isomerase (cis-dodec-3-enoyl-CoA) (EC 5.3.3.8), encoded by RHTO_06842. Included by getModelFromHomology
- H+ + NADPH + trans-2,trans-4-dodecadienoyl-CoA -> NADP(+) + trans-dodec-3-enoyl-CoA in the peroxisome. 2,4-dienoyl-CoA reductase (trans-2,trans-4-dodecadienoyl-CoA) (EC 1.3.1.34), encoded by RHTO_06252. Included by getModelFromHomology
- isocitrate + NADP(+) -> 2-oxoglutarate + carbon dioxide + NADPH in the peroxisome. isocitrate dehydrogenase (NADP+), peroxisomal (EC 1.1.1.42), encoded by RHTO_04315. Included by getModelFromHomology
- trans-dodec-3-enoyl-CoA -> trans-dodec-2-enoyl-CoA in the peroxisome. delta3,delta2-enoyl-CoA isomerase (trans-dodec-3-enoyl-CoA) (EC 5.3.3.8), encoded by RHTO_06842. Included by getModelFromHomology
- H+ + NADPH + trans-2,trans-4-tetradecadienoyl-CoA -> NADP(+) + trans-tetradec-3-enoyl-CoA in the peroxisome. 2,4-dienoyl-CoA reductase (trans-2,trans-4-tetradecadienoyl-CoA) (EC 1.3.1.34), encoded by RHTO_06252. Included by getModelFromHomology
- trans-tetradec-3-enoyl-CoA -> trans-tetradec-2-enoyl-CoA in the peroxisome. delta3,delta2-enoyl-CoA isomerase (trans-tetradec-3-enoyl-CoA) (EC 5.3.3.8), encoded by RHTO_06842. Included by getModelFromHomology